S-adenosyl-L-methionine biosynthesis in Candidatus Nitrospira nitrosa

Class: Amino-acid biosynthesis. Proteins placed by automatic annotation (unreviewed entries).

Sub-pathway: S-adenosyl-L-methionine from L-methionine
Step 1 of 1: methionine adenosyltransferase (EC 2.5.1.6). Genes: metK (COMA1_10266, A0A0S4L7I3)
  L-methionine + ATP + H2O = S-adenosyl-L-methionine + phosphate + diphosphate [RHEA:21080]
